L-histidine biosynthesis in Corynebacterium otitidis ATCC 51513

Class: Amino-acid biosynthesis. Proteins placed by automatic annotation (unreviewed entries).

Sub-pathway: L-histidine from 5-phospho-alpha-D-ribose 1-diphosphate
Step 1 of 9: ATP phosphoribosyltransferase (EC 2.4.2.17). Genes: hisG (HMPREF9719_00665, I7LC15)
  1-(5-phospho-beta-D-ribosyl)-ATP + diphosphate = 5-phospho-alpha-D-ribose 1-diphosphate + ATP [RHEA:18473]
Step 2 of 9: phosphoribosyl-ATP diphosphatase (EC 3.6.1.31). Genes: hisE (HMPREF9719_00666, I7IX64)
  1-(5-phospho-beta-D-ribosyl)-ATP + H2O = 1-(5-phospho-beta-D-ribosyl)-5'-AMP + diphosphate + H(+) [RHEA:22828]
Step 3 of 9: phosphoribosyl-AMP cyclohydrolase (EC 3.5.4.19); phosphoribosyl-ATP diphosphatase (EC 3.6.1.31). Genes: hisI (HMPREF9719_00212, I7LBE7)
  1-(5-phospho-beta-D-ribosyl)-5'-AMP + H2O = 1-(5-phospho-beta-D-ribosyl)-5-[(5-phospho-beta-D-ribosylamino)methylideneamino]imidazole-4-carboxamide [RHEA:20049]
  1-(5-phospho-beta-D-ribosyl)-ATP + H2O = 1-(5-phospho-beta-D-ribosyl)-5'-AMP + diphosphate + H(+) [RHEA:22828]
Step 4 of 9: 1-(5-phosphoribosyl)-5-[(5-phosphoribosylamino)methylideneamino]imidazole-4-carboxamide isomerase (EC 5.3.1.16). Genes: hisA (HMPREF9719_00215, I7JVL5)
  1-(5-phospho-beta-D-ribosyl)-5-[(5-phospho-beta-D-ribosylamino)methylideneamino]imidazole-4-carboxamide = 5-[(5-phospho-1-deoxy-D-ribulos-1-ylimino)methylamino]-1-(5-phospho-beta-D-ribosyl)imidazole-4-carboxamide [RHEA:15469]
Step 5 of 9: imidazole glycerol-phosphate synthase (EC 4.3.2.10). Genes: hisF (HMPREF9719_00213, K0YHC4)
  5-[(5-phospho-1-deoxy-D-ribulos-1-ylimino)methylamino]-1-(5-phospho-beta-D-ribosyl)imidazole-4-carboxamide + L-glutamine = D-erythro-1-(imidazol-4-yl)glycerol 3-phosphate + 5-amino-1-(5-phospho-beta-D-ribosyl)imidazole-4-carboxamide + L-glutamate + H(+) [RHEA:24793]
Step 5 of 9: imidazole glycerol-phosphate synthase (EC 4.3.2.10); glutaminase (EC 3.5.1.2). Genes: hisH (HMPREF9719_00216, I7KIM8)
  5-[(5-phospho-1-deoxy-D-ribulos-1-ylimino)methylamino]-1-(5-phospho-beta-D-ribosyl)imidazole-4-carboxamide + L-glutamine = D-erythro-1-(imidazol-4-yl)glycerol 3-phosphate + 5-amino-1-(5-phospho-beta-D-ribosyl)imidazole-4-carboxamide + L-glutamate + H(+) [RHEA:24793]
  L-glutamine + H2O = L-glutamate + NH4(+) [RHEA:15889]
Step 6 of 9: imidazoleglycerol-phosphate dehydratase (EC 4.2.1.19). Genes: hisB (HMPREF9719_00220, I7LBE4)
  D-erythro-1-(imidazol-4-yl)glycerol 3-phosphate = 3-(imidazol-4-yl)-2-oxopropyl phosphate + H2O [RHEA:11040]
Step 7 of 9: histidinol-phosphate transaminase (EC 2.6.1.9). Genes: hisC (HMPREF9719_00221, I7IWL0)
  L-histidinol phosphate + 2-oxoglutarate = 3-(imidazol-4-yl)-2-oxopropyl phosphate + L-glutamate [RHEA:23744]
Step 8 of 9: histidinol-phosphatase (EC 3.1.3.15); inositol-phosphate phosphatase (EC 3.1.3.25). Genes: HMPREF9719_01097 (I7LC46)
  L-histidinol phosphate + H2O = L-histidinol + phosphate [RHEA:14465]
  a myo-inositol phosphate + H2O = myo-inositol + phosphate [RHEA:24056]
Step 9 of 9: histidinol dehydrogenase (EC 1.1.1.23). Genes: hisD (HMPREF9719_00222, I7L863)
  L-histidinol + 2 NAD(+) + H2O = L-histidine + 2 NADH + 3 H(+) [RHEA:20641]
